Receptor: CD209
Organism: Bos taurus

Ligands in cell-cell communication lists:
1. CEACAM1: listed by ConnectomeDB2025; inferred from the human pair; PMID 16246332, 16282604
2. ICAM3 (Intercellular adhesion molecule 3): listed by ConnectomeDB2025; inferred from the human pair; PMID 11257134, 15795245
3. ITGAM: listed by ConnectomeDB2025; inferred from the human pair; PMID 16246332
4. ITGB2 (Integrin beta-2): listed by ConnectomeDB2025; inferred from the human pair; PMID 16246332
5. LOC616254: listed by ConnectomeDB2025; inferred from the human pair; PMID 11017109
6. VWF (von Willebrand factor (Fragment)): listed by ConnectomeDB2025; inferred from the human pair; PMID 23529928